Organism: Streptococcus pasteurianus ATCC 43144. Proteins placed by automatic annotation (unreviewed entries).

Member: tRNA (guanine(46)-N(7))-methyltransferase (EC 2.1.1.33). Genes: trmB (SGPB_0321, F5X4W1)
  guanosine(46) in tRNA + S-adenosyl-L-methionine = N(7)-methylguanosine(46) in tRNA + S-adenosyl-L-homocysteine [RHEA:42708]

Pathway: N(7)-methylguanine-tRNA biosynthesis (trna modification) in Streptococcus pasteurianus ATCC 43144.
